EMBL GEMs Lactobacillus paucivorans DSM 22467: Oxidative Phosphorylation
Organism: Lactobacillus paucivorans DSM 22467
6 reactions and 7 genes.
The model file names no subsystems; reactions are grouped by the subsystem or pathway that their identifiers have in BiGG, VMH, KEGG or MetaCyc, so a group may be only a fragment of its pathway.

1. Calcium transport via ABC system, EC 3.6.3.8
   ATP [cytosol] + H2O [cytosol] + Calcium [extracellular space] → ADP [cytosol] + Calcium [cytosol] + H+ [cytosol] + Phosphate [cytosol]
   Genes: WP_057879188.1

2. NADH dehydrogenase (menaquinone-8 & 3 protons) (periplasm), EC 1.6.5.3
   4 H+ [cytosol] + Menaquinone 8 [cytosol] + NADH [cytosol] → Menaquinol 8 [cytosol] + NAD+ [cytosol] + 3 H+ [periplasm]

3. NADPH Quinone Reductase (Ubiquinone-8)
   H+ + NADPH + Ubiquinone-8 → NADP+ + Ubiquinol-8  (cytosol)
   Genes: WP_057878767.1

4. Pyruvate oxidase
   H2O + Pyruvate + Ubiquinone-8 → Acetate + CO2 + Ubiquinol-8  (cytosol)
   Genes: WP_057877784.1

5. QRr
   H+ + NADPH + Ubiquinone → NADP+ + Ubiquinol  (cytosol)
   Genes: WP_057878519.1

6. Thioredoxin reductase (NADPH), EC 1.8.1.9
   H+ + NADPH + Oxidized thioredoxin → NADP+ + Reduced thioredoxin  (cytosol)
   Genes: WP_057878430.1 or WP_083488532.1 or WP_083488549.1

Genes: WP_057879188.1, WP_057878767.1, WP_057877784.1, WP_057878519.1, WP_057878430.1, WP_083488532.1, WP_083488549.1